One subsystem of KBase model GCF_001597285.1, a genome-scale metabolic model of Aquipseudomonas alcaligenes: 9 reactions and 9 genes.
The model file names no subsystems; reactions are grouped by the subsystem or pathway that their identifiers have in BiGG, VMH, KEGG or MetaCyc, so a group may be only a fragment of its pathway.

- 1-deoxy-D-xylulose5-phosphate + 3-Amino-2-oxopropyl phosphate → 2 H2O + Phosphate + H+ + Pyridoxine phosphate in the cytosol. pyridoxine 5'-phosphate synthase (EC 2.6.99.2), encoded by pdxJ.
- O2 + Pyridoxine phosphate → Pyridoxal phosphate + H2O2 in the cytosol. Pyridoxine 5-phosphate:oxygen oxidoreductase (deaminating) (EC 1.4.3.5), encoded by pdxH.
- H2O + NAD + D-Erythrose4-phosphate → NADH + 2 H+ + 4-Phosphoerythronate in the cytosol. D-erythrose 4-phosphate:NAD+ oxidoreductase (EC 1.2.1.72), encoded by (A0T30_RS16095 and gap) or epd.
- NAD + 4-Phosphoerythronate ⇌ NADH + H+ + 2-Oxo-3-hydroxy-4-phosphobutanoate in the cytosol. 4-phospho-D-erythronate:NAD+ 2-oxidoreductase (EC 1.1.1.290), encoded by pdxB.
- 2-Oxoglutarate + 4-(Phosphonooxy)-threonine ⇌ L-Glutamate + 2-Oxo-3-hydroxy-4-phosphobutanoate in the cytosol. O-Phospho-4-hydroxy-L-threonine:2-oxoglutarate aminotransferase (EC 2.6.1.52), encoded by serC.
- H2O + O2 + Pyridoxamine phosphate → NH3 + Pyridoxal phosphate + H2O2 in the cytosol. Pyridoxamine-5'-phosphate:oxygen oxidoreductase (deaminating) (EC 1.4.3.5), encoded by pdxH.
- NAD + 4-(Phosphonooxy)-threonine ⇌ NADH + H+ + 2-Amino-3-oxo-4-phosphonooxybutyrate in the cytosol. NAD-dependent threonine 4-phosphate dehydrogenase (EC 1.1.1.262), encoded by pdxA.
- H2O + 4-(Phosphonooxy)-threonine → Phosphate + 4-Hydroxy-L-threonine in the cytosol. O-Phospho-4-hydroxy-L-threonine phospho-lyase (adding water) (EC 4.2.3.1), encoded by thrC.
- L-Glutamine + Glyceraldehyde3-phosphate + D-Ribulose5-phosphate → 3 H2O + Phosphate + Pyridoxal phosphate + L-Glutamate + H+ in the cytosol. Pyridoxal 5-phosphate synthase, no gene assigned.

Genes: pdxJ, A0T30_RS16095, gap, epd, pdxH, pdxA, pdxB, thrC, serC

Subsystem: Vitamin B6 metabolism